Virion - Ebolavirus, Lyssavirus and Morbillivirus - Grus americana (Whooping crane)
KEGG pathway game03265
Organism: Grus americana (Whooping crane) (Eukaryotes > Animals > Birds > other Neoaves)
The steps and any description are KEGG's general ones. This genome's genes are matched to them by orthology.
Only part of this genome's gene assignments is listed here.
Class: Genetic Information Processing > Information processing in viruses

Genes
* NGFR (129195478): tumor necrosis factor receptor superfamily member 16 [K02583]
* CHRNA1 (129207933): nicotinic acetylcholine receptor alpha-1 [K04803]
* NCAM1 (129196023): neural cell adhesion molecule [K06491]
* NCAM2 (129201372): neural cell adhesion molecule [K06491]
* 129198520: C-type lectin domain family 4 member L/M [K06563]
* NECTIN4 (129197848): poliovirus receptor-related 4 [K06593]
